S-adenosyl-L-methionine biosynthesis in Caldilinea aerophila DSM 14535 = NBRC 104270

Class: Amino-acid biosynthesis. Proteins placed by automatic annotation (unreviewed entries).

Sub-pathway: S-adenosyl-L-methionine from L-methionine
Step 1 of 1: methionine adenosyltransferase (EC 2.5.1.6). Genes: metK (CLDAP_17770, I0I3H9)
  L-methionine + ATP + H2O = S-adenosyl-L-methionine + phosphate + diphosphate [RHEA:21080]
